Methionine biosynthesis in Acholeplasma laidlawii PG-8A

Genome GCF_000018785.1 (Mycoplasmota); 1 of 10 orthologous groups present.

- MetK, S-adenosylmethionine synthetase (COG0192; EC 2.5.1.6): ACL_RS01640 (WP_012242281.1, 386 aa), ACL_RS02990 (WP_012242548.1, 382 aa)
  L-methionine + ATP + H2O = S-adenosyl-L-methionine + phosphate + diphosphate
Not found in this genome: ThrA (COG0460), MetA (COG1897), MetC (COG0626), MET2 (COG2021), MET17 (COG2873), MetE (COG0620), MetH1 (COG0646), MetH2 (COG1410), MetK2 (COG1812)
